# Starch and sucrose metabolism - Zobellella sp. DQSA1
KEGG pathway zob00500
Organism: Zobellella sp. DQSA1 (Prokaryotes > Bacteria > other Gammaproteobacteria > Zobellella)
Projected from a reference pathway through KEGG orthologs, so not all of it need apply to this organism.
Only part of this genome's gene assignments is listed here.
Class: Metabolism > Carbohydrate metabolism

## Reactions
  Starch => Maltodextrin. Starch + n H2O <=> (n+1) Maltodextrin (R11261, EC 3.2.1.68). Catalysed by isoamylase: ACEVBK_11435.
  D-Glucose 1-phosphate => UDP-glucose. UTP + D-Glucose 1-phosphate <=> Diphosphate + UDP-glucose (R00289, EC 2.7.7.9). Catalysed by UTP--glucose-1-phosphate uridylyltransferase: galU (ACEVBK_12850), galU (ACEVBK_14855).
  Starch => D-Glucose 1-phosphate. Starch + Orthophosphate <=> Amylose + D-Glucose 1-phosphate (R02111, EC 2.4.1.1). Catalysed by pullulanase: pulA (ACEVBK_11375).
  D-Glucose 1-phosphate <=> D-Glucose 6-phosphate (R08639, EC 5.4.2.2). Catalysed by phosphoglucomutase: pgm (ACEVBK_07890).
  D-Glucose => D-Glucose 6-phosphate. ATP + D-Glucose <=> ADP + D-Glucose 6-phosphate (R00299, EC 2.7.1.2). Catalysed by glucokinase: glk (ACEVBK_09470), glk (ACEVBK_11480).
  D-Glucose 6-phosphate <=> D-Fructose 6-phosphate (R00771, EC 5.3.1.9). Catalysed by glucose-6-phosphate isomerase: pgi (ACEVBK_03555).
  alpha,alpha-Trehalose => alpha,alpha'-Trehalose 6-phosphate. alpha,alpha-Trehalose + Protein N(pi)-phospho-L-histidine <=> alpha,alpha'-Trehalose 6-phosphate + Protein histidine (R02780, EC 2.7.1.201). Catalysed by sugar PTS system EIIA component: crr (ACEVBK_15465); trehalose PTS system EIIBC or EIIBCA component: treB (ACEVBK_06110).
  Maltose => Maltose 6'-phosphate. Protein N(pi)-phospho-L-histidine + Maltose <=> Protein histidine + Maltose 6'-phosphate (R04111, EC 2.7.1.208). Catalysed by sugar PTS system EIIA component: crr.
  Sucrose => D-Glucose + D-Fructose. Sucrose + H2O <=> D-Fructose + D-Glucose (R00801, EC 3.2.1.26). Catalysed by beta-fructofuranosidase: ACEVBK_01970.
  Sucrose => Sucrose 6-phosphate. Sucrose + Protein N(pi)-phospho-L-histidine <=> Sucrose 6-phosphate + Protein histidine (R00811, EC 2.7.1.211). Catalysed by sucrose PTS system EIIBCA or EIIBC component: ACEVBK_07330.
  Sucrose 6-phosphate => D-Fructose + D-Glucose 6-phosphate. Sucrose 6-phosphate + H2O <=> D-Fructose + D-Glucose 6-phosphate (R03921, EC 3.2.1.26). Catalysed by beta-fructofuranosidase: ACEVBK_01970.
  UDP-glucose => Cellulose. UDP-glucose + Cellulose <=> UDP + Cellulose (R02889, EC 2.4.1.12). Catalysed by cellulose synthase (UDP-forming): bcsA (ACEVBK_00060), bcsA (ACEVBK_04480).
